AMP biosynthesis via de novo pathway in Lutzomyia longipalpis

Class: Purine metabolism. Proteins placed by automatic annotation (unreviewed entries).

Sub-pathway: AMP from IMP
Step 1 of 2: adenylosuccinate synthase (EC 6.3.4.4). Genes: LLOJ001477 (A0A1B0CBH8), LLOJ009460 (A0A1B0CWS6)
  IMP + L-aspartate + GTP = N(6)-(1,2-dicarboxyethyl)-AMP + GDP + phosphate + 2 H(+) [RHEA:15753]
Step 2 of 2: adenylosuccinate lyase (EC 4.3.2.2). Genes: LLOJ004694 (A0A1B0CJJ2)
  (2S)-2-[5-amino-1-(5-phospho-beta-D-ribosyl)imidazole-4-carboxamido]succinate = 5-amino-1-(5-phospho-beta-D-ribosyl)imidazole-4-carboxamide + fumarate [RHEA:23920]
  N(6)-(1,2-dicarboxyethyl)-AMP = fumarate + AMP [RHEA:16853]
